CRISPR-Cas system in Phototrophicus methaneseepsis ZRK33

Genome GCF_015500095.1 (Chloroflexota); 10 of 46 orthologous groups present.

- Cmr4, CRISPR-Cas system type III CMR-effector complex subunit Cmr4, RAMP superfamily Cas7 group (COG1336): G4Y79_RS14585 (WP_195169008.1, 291 aa)
- Cas2, CRISPR/Cas system-associated endoribonuclease Cas2 (COG1343): G4Y79_RS14520 (WP_195168995.1, 91 aa)
- Cas10, CRISPR/Cas system-associated protein Cas10, large subunit of type III CRISPR-Cas systems, contains HD superfamily nuclease domain (COG1353): G4Y79_RS14575 (WP_195169006.1, 698 aa)
- Cmr1, CRISPR-Cas system type III CMR-effector complex subunit Cmr1, RAMP superfamily Cas7 group (COG1367): G4Y79_RS14570 (WP_195169005.1, 315 aa)
- Cas1, CRISPR-Cas system-associated integrase Cas1 (COG1518): G4Y79_RS14535 (WP_195168998.1, 332 aa)
- Cmr6, CRISPR/Cas system CMR subunit Cmr6, Cas7 group, RAMP superfamily (COG1604): G4Y79_RS14595 (WP_195169010.1, 357 aa)
- Cmr3, CRISPR-Cas system type III CMR-effector complex subunit Cmr3, RAMP superfamily Cas5 group (COG1769): G4Y79_RS14580 (WP_195169007.1, 388 aa)
- Cmr5, CRISPR-Cas system type III CMR-effector complex small subunit Cmr5 (COG3337): G4Y79_RS14590 (WP_195169009.1, 135 aa)
- Csa3, CRISPR-associated protein Csa3, CARF domain (COG3415): G4Y79_RS16660 (WP_275944745.1, 137 aa)
- Cas6a, CRISPR/Cas system endoribonuclease Cas6, RAMP superfamily (COG5551): G4Y79_RS12520 (WP_195168614.1, 281 aa), G4Y79_RS14555 (WP_195169002.1, 273 aa)
Not found in this genome: Cas3 (COG1203), Csm5 (COG1332), Csm3 (COG1337), Csm2 (COG1421), Cas4 (COG1468), Csx1 (COG1517), Csm4 (COG1567), Cas6 (COG1583), Cas5 (COG1688), Cas7 (COG1857), Cas3 (COG2254), Cas9 (COG3513), Cas7 (COG3649), Csm6 (COG4006), Cas4 (COG4343), Cas10d (COG5930), Cas12a (COG5931), Cas3f (COG5932), Cas5f (COG5933), Cas6e (COG5934), Cas6f (COG5935), Cas7f (COG5936), Cas8a4 (COG5937), Cas8b1 (COG5938), Cas8b2 (COG5939), Cas8b3 (COG5940), Cas8c (COG5941), Cas8e (COG5942), Cas8f (COG5943), Cas8g1 (COG5944), Csb1gr7 (COG5945), Csb5gr5 (COG5946), Csc1gr5 (COG5947), Csc2gr7 (COG5948), Cse2gr11 (COG5949), Csx10gr5 (COG5950)
